Pyridoxal 5'-phosphate biosynthesis in Aureibacillus halotolerans

Class: Cofactor biosynthesis. Proteins placed by automatic annotation (unreviewed entries).

Member: pyridoxal 5'-phosphate synthase (glutamine hydrolyzing) (EC 4.3.3.6). Genes: pdxS (EV213_11072, A0A4R6U1N1)
  aldehydo-D-ribose 5-phosphate + D-glyceraldehyde 3-phosphate + L-glutamine = pyridoxal 5'-phosphate + L-glutamate + phosphate + 3 H2O + H(+) [RHEA:31507]
Member: pyridoxal 5'-phosphate synthase (glutamine hydrolyzing) (EC 4.3.3.6); glutaminase (EC 3.5.1.2). Genes: pdxT (EV213_11071, A0A4R6TWT5)
  aldehydo-D-ribose 5-phosphate + D-glyceraldehyde 3-phosphate + L-glutamine = pyridoxal 5'-phosphate + L-glutamate + phosphate + 3 H2O + H(+) [RHEA:31507]
  L-glutamine + H2O = L-glutamate + NH4(+) [RHEA:15889]
